A KEGG organism pathway
Organism: Methylophaga frappieri (Prokaryotes > Bacteria > other Gammaproteobacteria > Methylophaga)
Projected from a reference pathway through KEGG orthologs, so not all of it need apply to this organism.
Only part of this genome's gene assignments is listed here.

Genes
  Q7C_572: Polyribonucleotide nucleotidyltransferase [K00962; EC 2.7.7.8]
  Q7C_1735: Crossover junction endodeoxyribonuclease RuvC [K01159; EC 3.1.21.10]
  Q7C_887: Replicative DNA helicase [K02314; EC 5.6.2.3]
  Q7C_2021: DNA primase [K02316; EC 2.7.7.101]
  Q7C_2234: DNA polymerase I [K02335; EC 2.7.7.7]
  Q7C_295: DNA polymerase III alpha subunit [K02337; EC 2.7.7.7]
  Q7C_1854: DNA polymerase III beta subunit [K02338; EC 2.7.7.7]
  Q7C_2500: DNA polymerase III chi subunit [K02339; EC 2.7.7.7]
  Q7C_597: DNA polymerase III delta subunit [K02340; EC 2.7.7.7]
  Q7C_2688: DNA polymerase III delta prime subunit [K02341; EC 2.7.7.7]
  Q7C_1535: DNA polymerase III epsilon subunit [K02342; EC 2.7.7.7]
  Q7C_1659: DNA polymerase III epsilon subunit [K02342; EC 2.7.7.7]
  Q7C_2140: DNA polymerase III epsilon subunit [K02342; EC 2.7.7.7]
  Q7C_2736: DNA polymerase III, epsilon subunit-related 3'-5' exonuclease [K02342; EC 2.7.7.7]
  Q7C_553: DNA polymerase III, epsilon subunit-like protein [K02342; EC 2.7.7.7]
  Q7C_623: DNA polymerase III subunits gamma and tau [K02343; EC 2.7.7.7]
  Q7C_2184: single-strand DNA-binding protein [K03111]
  Q7C_2706: single-strand DNA-binding protein [K03111]
  Q7C_518: single-strand DNA-binding protein [K03111]
  Q7C_2739: DNA topoisomerase III [K03169; EC 5.6.2.1]
  Q7C_1734: holliday junction DNA helicase RuvA [K03550]
  Q7C_1733: Holliday junction DNA helicase RuvB [K03551; EC 5.6.2.4]
  Q7C_220: recombination protein RecA [K03553]
  Q7C_221: regulatory protein [K03565]
  Q7C_1132: Exodeoxyribonuclease V alpha chain [K03581; EC 3.1.11.5]
  Q7C_1133: Exodeoxyribonuclease V beta chain [K03582; EC 3.1.11.5]
  Q7C_1134: Exodeoxyribonuclease V gamma chain [K03583; EC 3.1.11.5]
  Q7C_416: DNA repair protein RecO (recombination protein O) [K03584]
  Q7C_1994: DNA replication and repair protein RecF [K03629]
  Q7C_1013: DNA repair protein RecN (Recombination protein N) [K03631]
  Q7C_2175: ATP-dependent DNA helicase RecQ [K03654; EC 5.6.2.4]
  Q7C_1323: ATP-dependent DNA helicase RecG [K03655; EC 5.6.2.4]
  Q7C_1242: ATP-dependent DNA helicase UvrD\/PcrA [K03657; EC 5.6.2.4]
  Q7C_1968: Helicase PriA essential for oriC\/DnaA-independent DNA replication [K04066; EC 5.6.2.4]
  Q7C_625: recombination protein RecR [K06187]
  Q7C_2641: single-stranded-DNA-specific exonuclease [K07462; EC 3.1.-.-]

This pathway is Homologous recombination - Methylophaga frappieri.
KEGG pathway mec03440
Class: Genetic Information Processing > Replication and repair
